# Lipoic acid metabolism - Candidatus Riesia pediculicola
KEGG pathway rip00785
Organism: Candidatus Riesia pediculicola (Prokaryotes > Bacteria > Enterobacteria > Riesia)
Derived from the reference map by orthology, which does not show that the pathway is active here.
Only part of this genome's gene assignments is listed here.
Class: Metabolism > Metabolism of cofactors and vitamins

## Pyruvate oxidation, pyruvate => acetyl-CoA (module M00307, complete in this genome)
(1) Pyruvate + Thiamin diphosphate => 2-(alpha-Hydroxyethyl)thiamine diphosphate. Pyruvate + Thiamin diphosphate <=> 2-(alpha-Hydroxyethyl)thiamine diphosphate + CO2 (R00014, EC 1.2.4.1). Catalysed by pyruvate dehydrogenase E1 component: RIEPE_0113.
(2) 2-(alpha-Hydroxyethyl)thiamine diphosphate + Enzyme N6-(lipoyl)lysine <=> [Dihydrolipoyllysine-residue acetyltransferase] S-acetyldihydrolipoyllysine + Thiamin diphosphate (R03270, EC 1.2.4.1). Catalysed by pyruvate dehydrogenase E1 component: RIEPE_0113.
(3) [Dihydrolipoyllysine-residue acetyltransferase] S-acetyldihydrolipoyllysine => Acetyl-CoA + Enzyme N6-(dihydrolipoyl)lysine. Acetyl-CoA + Enzyme N6-(dihydrolipoyl)lysine <=> CoA + [Dihydrolipoyllysine-residue acetyltransferase] S-acetyldihydrolipoyllysine (R02569, EC 2.3.1.12). Catalysed by pyruvate dehydrogenase E2 component (dihydrolipoyllysine-residue acetyltransferase): RIEPE_0114.
Alternative to steps 1-3: Pyruvate => Acetyl-CoA. Pyruvate + CoA + NAD+ <=> Acetyl-CoA + CO2 + NADH + H+ (R00209, EC 1.2.1.104). Catalysed by pyruvate dehydrogenase E1 component: RIEPE_0113; dihydrolipoyl dehydrogenase: lpdA (RIEPE_0116); pyruvate dehydrogenase E2 component (dihydrolipoyllysine-residue acetyltransferase): RIEPE_0114.
(4) Enzyme N6-(dihydrolipoyl)lysine <=> Enzyme N6-(lipoyl)lysine. Enzyme N6-(dihydrolipoyl)lysine + NAD+ <=> Enzyme N6-(lipoyl)lysine + NADH + H+ (R07618, EC 1.8.1.4). Catalysed by dihydrolipoyl dehydrogenase: lpdA.

## Lipoic acid biosynthesis, plants and bacteria, octanoyl-ACP => dihydrolipoyl-E2/H (module M00881, complete in this genome)
(1) Octanoyl-[acp] => [Lipoyl-carrier protein E2]-N6-octanoyl-L-lysine. Octanoyl-[acp] + Lipoyl-carrier protein E2 <=> [Lipoyl-carrier protein E2]-N6-octanoyl-L-lysine + Acyl-carrier protein (R12427, EC 2.3.1.181). Catalysed by lipoyl(octanoyl) transferase: lipB (RIEPE_0089).
(2) [Lipoyl-carrier protein E2]-N6-octanoyl-L-lysine => Enzyme N6-(dihydrolipoyl)lysine. [Lipoyl-carrier protein E2]-N6-octanoyl-L-lysine + [Fe-S] cluster scaffold protein carrying a [4Fe-4S]2+ cluster + 2 S-Adenosyl-L-methionine + 2 Reduced [2Fe-2S] ferredoxin + 8 H+ <=> Enzyme N6-(dihydrolipoyl)lysine + [Fe-S] cluster scaffold protein + 2 Hydrogen sulfide + 4 Fe2+ + 2 L-Methionine + 2 5'-Deoxyadenosine + 2 Oxidized [2Fe-2S] ferredoxin (R12423, EC 2.8.1.8). Catalysed by lipoyl synthase: lipA (RIEPE_0090).
(3) From the substrate of step 1: Octanoyl-[acp] => [Glycine cleavage system H]-N6-octanoyl-L-lysine. Octanoyl-[acp] + Glycine cleavage system H <=> [Glycine cleavage system H]-N6-octanoyl-L-lysine + Acyl-carrier protein (R12428, EC 2.3.1.181). Catalysed by lipoyl(octanoyl) transferase: lipB.
(4) [Glycine cleavage system H]-N6-octanoyl-L-lysine => Dihydrolipoylprotein. [Glycine cleavage system H]-N6-octanoyl-L-lysine + [Fe-S] cluster scaffold protein carrying a [4Fe-4S]2+ cluster + 2 S-Adenosyl-L-methionine + 2 Reduced [2Fe-2S] ferredoxin + 8 H+ <=> Dihydrolipoylprotein + [Fe-S] cluster scaffold protein + 2 Hydrogen sulfide + 4 Fe2+ + 2 L-Methionine + 2 5'-Deoxyadenosine + 2 Oxidized [2Fe-2S] ferredoxin (R12424, EC 2.8.1.8). Catalysed by lipoyl synthase: lipA.

## Further reactions
Dihydrolipoylprotein <=> Lipoylprotein. Dihydrolipoylprotein + NAD+ <=> Lipoylprotein + NADH + H+ (R03815, EC 1.8.1.4). Catalysed by dihydrolipoyl dehydrogenase: lpdA.
2-Oxoglutarate + Thiamin diphosphate => 3-Carboxy-1-hydroxypropyl-ThPP. 2-Oxoglutarate + Thiamin diphosphate <=> 3-Carboxy-1-hydroxypropyl-ThPP + CO2 (R00621, EC 1.2.4.2). Catalysed by 2-oxoglutarate dehydrogenase E1 component: sucA (RIEPE_0232).
3-Carboxy-1-hydroxypropyl-ThPP + Enzyme N6-(lipoyl)lysine <=> [Dihydrolipoyllysine-residue succinyltransferase] S-succinyldihydrolipoyllysine + Thiamin diphosphate (R03316, EC 1.2.4.2). Catalysed by 2-oxoglutarate dehydrogenase E1 component: sucA.
[Dihydrolipoyllysine-residue succinyltransferase] S-glutaryldihydrolipoyllysine => Enzyme N6-(dihydrolipoyl)lysine + Glutaryl-CoA. Glutaryl-CoA + Enzyme N6-(dihydrolipoyl)lysine <=> CoA + [Dihydrolipoyllysine-residue succinyltransferase] S-glutaryldihydrolipoyllysine (R02571, EC 2.3.1.61). Catalysed by 2-oxoglutarate dehydrogenase E2 component (dihydrolipoamide succinyltransferase): sucB (RIEPE_0233).
[Dihydrolipoyllysine-residue succinyltransferase] S-succinyldihydrolipoyllysine => Succinyl-CoA + Enzyme N6-(dihydrolipoyl)lysine. Succinyl-CoA + Enzyme N6-(dihydrolipoyl)lysine <=> CoA + [Dihydrolipoyllysine-residue succinyltransferase] S-succinyldihydrolipoyllysine (R02570, EC 2.3.1.61). Catalysed by 2-oxoglutarate dehydrogenase E2 component (dihydrolipoamide succinyltransferase): sucB.

## Modules complete in this genome
Pyruvate oxidation, pyruvate => acetyl-CoA (M00307)
Lipoic acid biosynthesis, plants and bacteria, octanoyl-ACP => dihydrolipoyl-E2/H (M00881)
